L-serine biosynthesis in Akkermansia muciniphila ATCC BAA-835

Class: Amino-acid biosynthesis. Proteins placed by automatic annotation (unreviewed entries).

Sub-pathway: L-serine from 3-phospho-D-glycerate
Step 1 of 3: phosphoglycerate dehydrogenase (EC 1.1.1.95); 2-oxoglutarate reductase (EC 1.1.1.399). Genes: Amuc_0705 (B2UQ07)
  (2R)-3-phosphoglycerate + NAD(+) = 3-phosphooxypyruvate + NADH + H(+) [RHEA:12641]
  (R)-2-hydroxyglutarate + NAD(+) = 2-oxoglutarate + NADH + H(+) [RHEA:49612]
